Target: AP1G2
Organism: Homo sapiens
Evidence: text mining, prediction, high-throughput screens or automatic expansion of pathway diagrams; not curated as such by hand
Identifier: O75843
Protein name: AP-1 complex subunit gamma-like 2

Text-mined or predicted regulation:
Transcription factors without a cited paper, each regulates transcription of AP1G2: ATF3, TCF12 [ENCODE-proximal]; CTCF [ENCODE-proximal, PAZAR, DoRothEA confidence D]; E2F6, EGR1, EP300, GABPA, GATA2, HDAC2, MAX, MYC, TAL1, USF1, ZBTB7A [ENCODE-distal]; ETS1, HNF4A, STAT1, TFAP2C [PAZAR, DoRothEA confidence D]; ZFX [ReMap, DoRothEA confidence D]